Organism: Vannielia litorea. Proteins placed by automatic annotation (unreviewed entries).

Sub-pathway: S-adenosyl-L-methionine from L-methionine
Step 1 of 1: methionine adenosyltransferase (EC 2.5.1.6). Genes: metK (SAMN05444002_2597, A0A1N6GLW8)
  L-methionine + ATP + H2O = S-adenosyl-L-methionine + phosphate + diphosphate [RHEA:21080]

Pathway: S-adenosyl-L-methionine biosynthesis (amino-acid biosynthesis) in Vannielia litorea.
